Protoporphyrin-IX biosynthesis in Massilia timonae CCUG 45783

Class: Porphyrin-containing compound metabolism. Proteins placed by automatic annotation (unreviewed entries).

Sub-pathway: 5-aminolevulinate from L-glutamyl-tRNA(Glu)
Step 1 of 2: glutamyl-tRNA reductase (EC 1.2.1.70). Genes: hemA (HMPREF9710_00696, K9DIF6)
  (S)-4-amino-5-oxopentanoate + tRNA(Glu) + NADP(+) = L-glutamyl-tRNA(Glu) + NADPH + H(+) [RHEA:12344]
Step 2 of 2: glutamate-1-semialdehyde 2,1-aminomutase (EC 5.4.3.8). Genes: hemL (HMPREF9710_01490, K9DWR0)
  (S)-4-amino-5-oxopentanoate = 5-aminolevulinate [RHEA:14265]

Sub-pathway: coproporphyrinogen-III from 5-aminolevulinate
Step 1 of 4: porphobilinogen synthase (EC 4.2.1.24). Genes: HMPREF9710_00392 (K9DIV9)
  2 5-aminolevulinate = porphobilinogen + 2 H2O + H(+) [RHEA:24064]
Step 2 of 4: hydroxymethylbilane synthase (EC 2.5.1.61). Genes: hemC (HMPREF9710_04064, K9DT23)
  4 porphobilinogen + H2O = hydroxymethylbilane + 4 NH4(+) [RHEA:13185]
Step 3 of 4: uroporphyrinogen-III synthase (EC 4.2.1.75). Genes: HMPREF9710_04065 (K9DB76)
  hydroxymethylbilane = uroporphyrinogen III + H2O [RHEA:18965]
Step 4 of 4: uroporphyrinogen decarboxylase (EC 4.1.1.37). Genes: hemE (HMPREF9710_00970, K9DKI5)
  uroporphyrinogen III + 4 H(+) = coproporphyrinogen III + 4 CO2 [RHEA:19865]

Sub-pathway: protoporphyrinogen-IX from coproporphyrinogen-III (AdoMet route)
Step 1 of 1: coproporphyrinogen dehydrogenase (EC 1.3.98.3). Genes: HMPREF9710_02698 (K9DXM1)
  coproporphyrinogen III + 2 S-adenosyl-L-methionine = protoporphyrinogen IX + 2 5'-deoxyadenosine + 2 L-methionine + 2 CO2 [RHEA:15425]

Sub-pathway: protoporphyrinogen-IX from coproporphyrinogen-III (O2 route)
Step 1 of 1: coproporphyrinogen oxidase (EC 1.3.3.3). Genes: hemF (HMPREF9710_01640, K9DX65)
  coproporphyrinogen III + O2 + 2 H(+) = protoporphyrinogen IX + 2 CO2 + 2 H2O [RHEA:18257]

Sub-pathway: protoporphyrin-IX from protoporphyrinogen-IX
Step 1 of 1. Genes: HMPREF9710_01220 (K9DFT9)
  protoporphyrinogen IX + 3 A = protoporphyrin IX + 3 AH2 [RHEA:62000]
